# Folate biosynthesis - Acetivibrio saccincola
KEGG pathway hsc00790
Organism: Acetivibrio saccincola (Prokaryotes > Bacteria > Clostridia > Acetivibrio)
Derived from the reference map by orthology, which does not show that the pathway is active here.
Class: Metabolism > Metabolism of cofactors and vitamins

## Tetrahydrofolate biosynthesis, GTP => THF (module M00126, partly present)
1. GTP => Formamidopyrimidine nucleoside triphosphate. GTP + H2O <=> Formamidopyrimidine nucleoside triphosphate (R00428, EC 3.5.4.16). Catalysed by GTP cyclohydrolase IA: folE1 (HVS_06135), folE2 (HVS_15000).
2. Formamidopyrimidine nucleoside triphosphate => 2,5-Diaminopyrimidine nucleoside triphosphate. Formamidopyrimidine nucleoside triphosphate + H2O <=> 2,5-Diaminopyrimidine nucleoside triphosphate + Formate (R05046, EC 3.5.4.16). Catalysed by GTP cyclohydrolase IA: folE1, folE2.
3. 2,5-Diaminopyrimidine nucleoside triphosphate <=> 2,5-Diamino-6-(5'-triphosphoryl-3',4'-trihydroxy-2'-oxopentyl)-amino-4-oxopyrimidine (R05048, EC 3.5.4.16). Catalysed by GTP cyclohydrolase IA: folE1, folE2.
4. 2,5-Diamino-6-(5'-triphosphoryl-3',4'-trihydroxy-2'-oxopentyl)-amino-4-oxopyrimidine => 7,8-Dihydroneopterin 3'-triphosphate. 7,8-Dihydroneopterin 3'-triphosphate + H2O <=> 2,5-Diamino-6-(5'-triphosphoryl-3',4'-trihydroxy-2'-oxopentyl)-amino-4-oxopyrimidine (R04639, EC 3.5.4.16). Catalysed by GTP cyclohydrolase IA: folE1, folE2.
5. 7,8-Dihydroneopterin 3'-triphosphate => Dihydroneopterin phosphate. Reaction R04638. No gene is listed for this step.
6. Dihydroneopterin phosphate => 7,8-Dihydroneopterin. Reaction R04621. No gene is listed for this step.
7. 7,8-Dihydroneopterin => 6-(Hydroxymethyl)-7,8-dihydropterin. 7,8-Dihydroneopterin <=> Glycolaldehyde + 6-(Hydroxymethyl)-7,8-dihydropterin (R03504, EC 4.1.2.25). Catalysed by 7,8-dihydroneopterin aldolase/epimerase/oxygenase: folB (HVS_14930).
8. 6-(Hydroxymethyl)-7,8-dihydropterin => 6-Hydroxymethyl-7,8-dihydropterin diphosphate. ATP + 6-(Hydroxymethyl)-7,8-dihydropterin <=> AMP + 6-Hydroxymethyl-7,8-dihydropterin diphosphate (R03503, EC 2.7.6.3). Catalysed by 2-amino-4-hydroxy-6-hydroxymethyldihydropteridine diphosphokinase: sulD (HVS_14925).
9. From the product of step 7: 6-(Hydroxymethyl)-7,8-dihydropterin => Dihydropteroate. 6-(Hydroxymethyl)-7,8-dihydropterin + 4-Aminobenzoate <=> Dihydropteroate + H2O (R03066, EC 2.5.1.15). Catalysed by dihydropteroate synthase: folP (HVS_14935).
10. From the product of step 8: 6-Hydroxymethyl-7,8-dihydropterin diphosphate => Dihydropteroate. 6-Hydroxymethyl-7,8-dihydropterin diphosphate + 4-Aminobenzoate <=> Diphosphate + Dihydropteroate (R03067, EC 2.5.1.15). Catalysed by dihydropteroate synthase: folP.
11. Dihydropteroate => Dihydrofolate. ATP + Dihydropteroate + L-Glutamate <=> ADP + Orthophosphate + Dihydrofolate (R02237, EC 6.3.2.12, 6.3.2.17). Catalysed by dihydrofolate synthase / folylpolyglutamate synthase: fgs (HVS_11460).
12. Dihydrofolate <=> Tetrahydrofolate. Tetrahydrofolate + NAD+ <=> Dihydrofolate + NADH + H+ (R00936, EC 1.5.1.3). Catalysed by dihydrofolate reductase: dfrA (HVS_10735). Alternatively: Tetrahydrofolate + NADP+ <=> Dihydrofolate + NADPH + H+ (R00939, EC 1.5.1.3). Catalysed by dihydrofolate reductase: dfrA.

## PreQ1 biosynthesis, GTP => 7-Aminomethyl-7-deazaguanine (module M00988, partly present)
1. GTP => Formamidopyrimidine nucleoside triphosphate. Reaction R00428 (folE1, folE2), as in step 1 of module M00126.
2. Formamidopyrimidine nucleoside triphosphate => 2,5-Diaminopyrimidine nucleoside triphosphate. Reaction R05046 (folE1, folE2), as in step 2 of module M00126.
3. 2,5-Diaminopyrimidine nucleoside triphosphate => 2,5-Diamino-6-(5'-triphosphoryl-3',4'-trihydroxy-2'-oxopentyl)-amino-4-oxopyrimidine. Reaction R05048 (folE1, folE2), as in step 3 of module M00126.
4. 2,5-Diamino-6-(5'-triphosphoryl-3',4'-trihydroxy-2'-oxopentyl)-amino-4-oxopyrimidine => 7,8-Dihydroneopterin 3'-triphosphate. Reaction R04639 (folE1, folE2), as in step 4 of module M00126.
5. 7,8-Dihydroneopterin 3'-triphosphate => 6-Carboxy-5,6,7,8-tetrahydropterin. 7,8-Dihydroneopterin 3'-triphosphate + H2O <=> 6-Carboxy-5,6,7,8-tetrahydropterin + Acetaldehyde + Triphosphate (R09959, EC 4.1.2.50). Catalysed by 6-pyruvoyltetrahydropterin/6-carboxytetrahydropterin synthase: queD (HVS_12030).
6. 6-Carboxy-5,6,7,8-tetrahydropterin => 7-Carboxy-7-carbaguanine. 6-Carboxy-5,6,7,8-tetrahydropterin <=> 7-Carboxy-7-carbaguanine + Ammonia (R10002, EC 4.3.99.3). Catalysed by 7-carboxy-7-deazaguanine synthase: queE (HVS_12025).
7. 7-Carboxy-7-carbaguanine => 7-Cyano-7-carbaguanine. 2 ATP + Ammonia + 7-Carboxy-7-carbaguanine <=> 2 AMP + 2 Diphosphate + 7-Cyano-7-carbaguanine (R09978, EC 6.3.4.20). Catalysed by 7-cyano-7-deazaguanine synthase: queC (HVS_12035).
8. 7-Cyano-7-carbaguanine => 7-Aminomethyl-7-carbaguanine. Reaction R07605. No gene is listed for this step.

## Further reactions
- GTP => 2,5-Diamino-6-(5-phospho-D-ribosylamino)pyrimidin-4(3H)-one. GTP + 4 H2O <=> Formate + 2,5-Diamino-6-(5-phospho-D-ribosylamino)pyrimidin-4(3H)-one + 2 Orthophosphate (R00425, EC 3.5.4.25). Catalysed by 3,4-dihydroxy 2-butanone 4-phosphate synthase / GTP cyclohydrolase II: ribBA (HVS_05475).
- 7,8-Dihydroneopterin 3'-triphosphate => 6-Pyruvoyltetrahydropterin. 7,8-Dihydroneopterin 3'-triphosphate <=> 6-Pyruvoyltetrahydropterin + Triphosphate (R04286, EC 4.2.3.12). Catalysed by 6-pyruvoyltetrahydropterin/6-carboxytetrahydropterin synthase: queD.
- 7,8-Dihydroneopterin => 7,8-Dihydroxanthopterin. 7,8-Dihydroneopterin + Oxygen <=> 7,8-Dihydroxanthopterin + Formate + Glycolaldehyde (R11037, EC 1.13.11.81). Catalysed by 7,8-dihydroneopterin aldolase/epimerase/oxygenase: folB.
- 7,8-Dihydroneopterin <=> 7,8-Dihydromonapterin (R11073, EC 5.1.99.8). Catalysed by 7,8-dihydroneopterin aldolase/epimerase/oxygenase: folB.
- 4-(beta-D-Ribofuranosyl)aniline 5'-phosphate + 6-Hydroxymethyl-7,8-dihydropterin diphosphate => N-[(7,8-Dihydropterin-6-yl)methyl]-4-(beta-D-ribofuranosyl)aniline 5'-phosphate. 6-Hydroxymethyl-7,8-dihydropterin diphosphate + 4-(beta-D-Ribofuranosyl)aniline 5'-phosphate <=> N-[(7,8-Dihydropterin-6-yl)methyl]-4-(beta-D-ribofuranosyl)aniline 5'-phosphate + Diphosphate (R10339, EC 2.5.1.105). Catalysed by 7,8-dihydropterin-6-yl-methyl-4-(beta-D-ribofuranosyl)aminobenzene 5'-phosphate synthase: HVS_02195.
- Dihydrofolate <=> Folate. Dihydrofolate + NAD+ <=> Folate + NADH + H+ (R02235, EC 1.5.1.3). Catalysed by dihydrofolate reductase: dfrA.
- Folate => Tetrahydrofolate. Tetrahydrofolate + 2 NAD+ <=> Folate + 2 NADH + 2 H+ (R00937, EC 1.5.1.3). Catalysed by dihydrofolate reductase: dfrA.
- Tetrahydrofolate <=> THF-L-glutamate. ATP + Tetrahydrofolate + L-Glutamate <=> ADP + Orthophosphate + THF-L-glutamate (R00942, EC 6.3.2.17). Catalysed by dihydrofolate synthase / folylpolyglutamate synthase: fgs.
- Folate => Tetrahydrofolate. Tetrahydrofolate + 2 NADP+ <=> Folate + 2 NADPH + 2 H+ (R00940, EC 1.5.1.3). Catalysed by dihydrofolate reductase: dfrA.
- Dihydrofolate <=> Folate. Dihydrofolate + NADP+ <=> Folate + NADPH + H+ (R02236, EC 1.5.1.3). Catalysed by dihydrofolate reductase: dfrA.
- 7,8-Dihydrobiopterin => Tetrahydrobiopterin. Tetrahydrobiopterin + NADP+ <=> 7,8-Dihydrobiopterin + NADPH + H+ (R11765, EC 1.5.1.3). Catalysed by dihydrofolate reductase: dfrA.
- Chorismate => 4-Amino-4-deoxychorismate. Chorismate + L-Glutamine <=> 4-Amino-4-deoxychorismate + L-Glutamate (R01716, EC 2.6.1.85). Catalysed by para-aminobenzoate synthetase component I: pabB (HVS_15895).
- 4-Amino-4-deoxychorismate => 4-Aminobenzoate. 4-Amino-4-deoxychorismate <=> 4-Aminobenzoate + Pyruvate (R05553, EC 4.1.3.38). Catalysed by 4-amino-4-deoxychorismate lyase: pabC (HVS_15900).
- THF-polyglutamate <=> THF-polyglutamate. ATP + THF-polyglutamate(n) + L-Glutamate <=> ADP + Orthophosphate + THF-polyglutamate(n+1) (R04241, EC 6.3.2.17). Catalysed by dihydrofolate synthase / folylpolyglutamate synthase: fgs.
